Solute transport > primary active transport > ABC superfamily > ABC1 family
Daucus carota, MapMan bin assignment (PLAZA 5.0)

Identifier: 24.1.3.1
Parent bin: Solute transport > primary active transport > ABC superfamily
Child terms with annotated genes: Solute transport > primary active transport > ABC superfamily > ABC1 family > subfamily ABCB transporter (32); Solute transport > primary active transport > ABC superfamily > ABC1 family > subfamily ABCC transporter (26); Solute transport > primary active transport > ABC superfamily > ABC1 family > subfamily ABCD transporter (2)

Solute transport > primary active transport > ABC superfamily > ABC1 family > subfamily ABCB transporter (32):
DCAR_011181 DCAR_011180 DCAR_030421 DCAR_006006 DCAR_026495 DCAR_010691 DCAR_031152 DCAR_023160 DCAR_012299 DCAR_002935 DCAR_018154 DCAR_012302 DCAR_020814 DCAR_015001 DCAR_022660 DCAR_017678 DCAR_005719 DCAR_011141 DCAR_008268 DCAR_027960 DCAR_011254 DCAR_022524 DCAR_018243 DCAR_004287 DCAR_006714
DCAR_009495 DCAR_011561 DCAR_018588 DCAR_012718 DCAR_020392 DCAR_020741 DCAR_015215

Solute transport > primary active transport > ABC superfamily > ABC1 family > subfamily ABCC transporter (26):
DCAR_007856 DCAR_024176 DCAR_000468 DCAR_003605 DCAR_013216 DCAR_004808 DCAR_012594 DCAR_013707 DCAR_008532 DCAR_015300 DCAR_000773 DCAR_017091 DCAR_015693 DCAR_024080 DCAR_027072 DCAR_028217 DCAR_000571 DCAR_028216 DCAR_003927 DCAR_002823 DCAR_008533 DCAR_017089 DCAR_004811 DCAR_001369 DCAR_018525
DCAR_010639

Solute transport > primary active transport > ABC superfamily > ABC1 family > subfamily ABCD transporter (2):
DCAR_016855, DCAR_003505
